# RNA processing > organelle machinery > ribonuclease activities > endoribonuclease (YbeY)

Organism: Fragaria vesca
Source: MapMan bin assignment (PLAZA 5.0)

Genes assigned to this bin (2):
- FvH4_2g35220
- FvH4_2g35230

Identifier: 16.11.1.9
Parent bin: RNA processing > organelle machinery > ribonuclease activities
